# Cell wall organisation > pectin > rhamnogalacturonan I

Organism: Oryza sativa ssp. japonica
Source: MapMan bin assignment (PLAZA 5.0)

Cell wall organisation > pectin > rhamnogalacturonan I > biosynthesis (7):
- LOC4330501 (galactan beta-1,4-galactosyltransferase GALS1)
- LOC4330591 (rhamnogalacturonan I rhamnosyltransferase 1)
- LOC4332719 (rhamnogalacturonan I rhamnosyltransferase 4)
- LOC4340767 (rhamnogalacturonan I rhamnosyltransferase 1)
- LOC4340914 (galactan beta-1,4-galactosyltransferase GALS1)
- LOC4341563 (galactan beta-1,4-galactosyltransferase GALS1)
- LOC4343632 (probable arabinosyltransferase ARAD1)

Cell wall organisation > pectin > rhamnogalacturonan I > modification and degradation (35):
LOC4339457, LOC4350320, LOC4327808, Os03g0320100, LOC4332289, LOC4336485, LOC4330750, LOC4350319, LOC4348337, LOC4332308, LOC4351490, LOC4339416, LOC107276997, LOC9270707, Os12g0129350, LOC4326722, LOC4347718, LOC4351103, LOC4328745, LOC4351401, LOC4337166, LOC4349687, LOC4349771, LOC4324191, LOC4352110,
LOC9266387, LOC4331730, Os11g0291000, LOC9268769, LOC4351177, LOC4351402, LOC4346248, LOC4323906, LOC4349683, LOC4341358

Identifier: 21.3.2
Parent bin: Cell wall organisation > pectin
Child terms with annotated genes: Cell wall organisation > pectin > rhamnogalacturonan I > biosynthesis (7); Cell wall organisation > pectin > rhamnogalacturonan I > modification and degradation (35)
